Cell wall organisation > cutin and suberin > cuticular lipid formation > alkane-forming pathway > CER1-CER3 alkane-forming complex > electron supply module > electron shuttle hemoprotein (Cyt-b5)
Marchantia polymorpha, MapMan bin assignment (PLAZA 5.0)

Identifier: 21.9.1.7.1.3.2
Parent bin: Cell wall organisation > cutin and suberin > cuticular lipid formation > alkane-forming pathway > CER1-CER3 alkane-forming complex > electron supply module

Genes assigned to this bin (2):
- Mapoly0153s0009
- Mapoly0153s0010
